Organism: Aliidiomarina minuta. Proteins placed by automatic annotation (unreviewed entries).

Sub-pathway: phosphatidylethanolamine from CDP-diacylglycerol
Step 2 of 2: phosphatidylserine decarboxylase (EC 4.1.1.65). Genes: psd (CWE09_13085, A0A432W416)
  a 1,2-diacyl-sn-glycero-3-phospho-L-serine + H(+) = a 1,2-diacyl-sn-glycero-3-phosphoethanolamine + CO2 [RHEA:20828]

Pathway: phosphatidylethanolamine biosynthesis (phospholipid metabolism) in Aliidiomarina minuta.
